Pathway: beta-Lactam resistance - Spirosoma radiotolerans
KEGG pathway srd01501
Organism: Spirosoma radiotolerans (Prokaryotes > Bacteria > Bacteroidota > Spirosoma)
The steps and any description are KEGG's general ones. This genome's genes are matched to them by orthology.
Only part of this genome's gene assignments is listed here.
Class: Human Diseases > Drug resistance: antimicrobial

Interactions and regulation (reference wiring, genes placed by orthology)
  Key: -> activation, -| inhibition, => induced expression, =| repressed expression, --- binding, -+- dissociation, ..> indirect effect, -/- lost interaction, ... state change.
  SD10_02710 [nagZ]/SD10_26020 [nagZ] -| SD10_01440 [blaI]/SD10_23065 [blaI]/SD10_26105 [blaI] (indirect effect)
  SD10_01440 [blaI]/SD10_23065 [blaI]/SD10_26105 [blaI] =| SD10_17260 [penP] group (SD10_17260 [penP], SD10_17390 [penP], SD10_17725 [penP], SD10_26145 [penP])
  SD10_17260 [penP] group -| beta-Lactam antibiotics
  beta-Lactam antibiotics -| SD10_08440 [mrcA]/SD10_17300 [mrcA]; SD10_17220 [mrdA]; SD10_22295 [ftsI]; the complex of SD10_03845 [acrB] group (SD10_03845 [acrB], SD10_04635 [acrB], SD10_07785 [acrB], SD10_10700 [acrB], SD10_12115 [acrB], SD10_13320 [acrB], SD10_18155 [acrB], SD10_19960 [acrB], SD10_21095 [acrB], SD10_26175 [acrB]) + SD10_03840 [acrA] group (SD10_03840 [acrA], SD10_04640 [acrA], SD10_05785 [acrA], SD10_07790 [acrA], SD10_10705 [acrA], SD10_12110 [acrA], SD10_13325 [acrA], SD10_18150 [acrA], SD10_19965 [acrA], SD10_26165 [acrA]) + SD10_05795 [tolC] group (SD10_05795 [tolC], SD10_07385 [tolC], SD10_07795 [tolC], SD10_07960 [tolC], SD10_10695 [tolC], SD10_13245 [tolC], SD10_13330 [tolC], SD10_13675 [tolC], SD10_16255 [tolC], SD10_17365 [tolC], SD10_19970 [tolC], SD10_21090 [tolC], SD10_23900 [tolC], SD10_27120 [tolC], SD10_03850 [oprM], SD10_12120 [oprM])
  beta-Lactam antibiotics -> SD10_01425 [blaR1]/SD10_01435 [blaR1]/SD10_26110 [blaR1]
  SD10_01425 [blaR1]/SD10_01435 [blaR1]/SD10_26110 [blaR1] -| SD10_01440 [blaI]/SD10_23065 [blaI]/SD10_26105 [blaI]
  SD10_17445 [bla2] -| beta-Lactam antibiotics

Genes
  SD10_02710: beta-lactamase [K01207; EC 3.2.1.52]
  SD10_26020: glycoside hydrolase [K01207; EC 3.2.1.52]
  SD10_01440: transcriptional regulator [K02171]
  SD10_23065: transcriptional regulator [K02171]
  SD10_26105: transcriptional regulator [K02171]
  SD10_01425: energy transducer TonB [K02172]
  SD10_01435: hypothetical protein [K02172]
  SD10_26110: hypothetical protein [K02172]
  SD10_03840: hemolysin D [K03585]
  SD10_04640: RND transporter [K03585]
  SD10_05785: RND transporter [K03585]
  SD10_07790: RND transporter [K03585]
  SD10_10705: RND transporter [K03585]
  SD10_12110: secretion protein HylD [K03585]
  SD10_13325: acriflavin resistance protein [K03585]
  SD10_18150: RND transporter [K03585]
  SD10_19965: RND transporter [K03585]
  SD10_26165: RND transporter [K03585]
  SD10_22295: peptidoglycan glycosyltransferase [K03587; EC 3.4.16.4]
  SD10_08440: transglycosylase [K05366; EC 2.4.99.28, 3.4.16.4]
  SD10_17300: transglycosylase [K05366; EC 2.4.99.28, 3.4.16.4]
  SD10_17220: peptidoglycan glycosyltransferase [K05515; EC 3.4.16.4]
  SD10_05795: transporter [K12340]
  SD10_07385: transporter [K12340]
  SD10_07795: transporter [K12340]
  SD10_07960: hypothetical protein [K12340]
  SD10_10695: transporter [K12340]
  SD10_13245: membrane protein [K12340]
  SD10_13330: transporter [K12340]
  SD10_13675: membrane protein [K12340]
  SD10_16255: transporter [K12340]
  SD10_17365: transporter [K12340]
  SD10_19970: transporter [K12340]
  SD10_21090: hypothetical protein [K12340]
  SD10_23900: transporter [K12340]
  SD10_27120: transporter [K12340]
  SD10_17260: beta-lactamase [K17836; EC 3.5.2.6]
  SD10_17390: hypothetical protein [K17836; EC 3.5.2.6]
  SD10_17725: beta-lactamase [K17836; EC 3.5.2.6]
  SD10_26145: beta-lactamase [K17836; EC 3.5.2.6]
  SD10_17445: beta-lactamase [K17837; EC 3.5.2.6]
  SD10_03845: multidrug transporter AcrB [K18138]
  SD10_04635: acriflavin resistance protein [K18138]
  SD10_07785: acriflavin resistance protein [K18138]
  SD10_10700: acriflavin resistance protein [K18138]
  SD10_12115: multidrug transporter AcrB [K18138]
  SD10_13320: RND transporter [K18138]
  SD10_18155: acriflavin resistance protein [K18138]
  SD10_19960: acriflavin resistance protein [K18138]
  SD10_21095: acriflavin resistance protein [K18138]
  SD10_26175: RND transporter [K18138]
  SD10_03850: RND transporter [K18139]
  SD10_12120: RND transporter [K18139]

Modules complete in this genome
  beta-Lactam resistance, Bla system (M00627)
